L-phenylalanine biosynthesis in Aspergillus uvarum CBS 121591

Class: Amino-acid biosynthesis. Proteins placed by automatic annotation (unreviewed entries).

Sub-pathway: phenylpyruvate from prephenate
Step 1 of 1: prephenate dehydratase (EC 4.2.1.51). Genes: BO82DRAFT_350334 (A0A319CN64)
  prephenate + H(+) = 3-phenylpyruvate + CO2 + H2O [RHEA:21648]
